IMP biosynthesis via salvage pathway in Colletotrichum graminicola M1.001

Class: Purine metabolism. Proteins placed by automatic annotation (unreviewed entries).

Other members. Genes: GLRG_03838 (E3QDI9)
